Pathway: Peroxisome - Thermoactinomyces vulgaris
KEGG pathway tvu04146
Organism: Thermoactinomyces vulgaris (Prokaryotes > Bacteria > Bacilli > Thermoactinomyces)
Derived from the reference map by orthology, which does not show that the pathway is active here.
Class: Cellular Processes > Transport and catabolism

## Genes
  AB849_000360: long-chain fatty acid--CoA ligase [K01897; EC 6.2.1.3]
  AB849_000800: long-chain fatty acid--CoA ligase [K01897; EC 6.2.1.3]
  AB849_011565: long-chain fatty acid--CoA ligase [K01897; EC 6.2.1.3]
  AB849_001190: NADP-dependent isocitrate dehydrogenase [K00031; EC 1.1.1.42]
  AB849_009415: hydroxymethylglutaryl-CoA lyase [K01640; EC 4.1.3.4]
  AB849_001635: catalase [K03781; EC 1.11.1.6]
  AB849_003765: catalase [K03781; EC 1.11.1.6]
  AB849_000305: superoxide dismutase family protein [K04565; EC 1.15.1.1]
  AB849_011170: superoxide dismutase family protein [K04565; EC 1.15.1.1]
  AB849_007380: superoxide dismutase [K04564; EC 1.15.1.1]
  AB849_012430: superoxide dismutase [K04564; EC 1.15.1.1]
